Fatty acid biosynthesis in Thermosulfurimonas dismutans

Class: Lipid metabolism. Proteins placed by automatic annotation (unreviewed entries).

Member: beta-ketoacyl-[acyl-carrier-protein] synthase III (EC 2.3.1.180). Genes: fabH (TDIS_0668, A0A179D5W9)
  malonyl-[ACP] + acetyl-CoA + H(+) = 3-oxobutanoyl-[ACP] + CO2 + CoA [RHEA:12080]
Member: 3-oxoacyl-[acyl-carrier-protein] reductase (EC 1.1.1.100). Genes: TDIS_0177 (A0A179D7E6)
  a (3R)-hydroxyacyl-[ACP] + NADP(+) = a 3-oxoacyl-[ACP] + NADPH + H(+) [RHEA:17397]
Member: beta-ketoacyl-[acyl-carrier-protein] synthase I (EC 2.3.1.41); beta-ketoacyl-[acyl-carrier-protein] synthase II (EC 2.3.1.179). Genes: TDIS_0175 (A0A179D6I8)
  a fatty acyl-[ACP] + malonyl-[ACP] + H(+) = a 3-oxoacyl-[ACP] + holo-[ACP] + CO2 [RHEA:22836]
  (9Z)-hexadecenoyl-[ACP] + malonyl-[ACP] + H(+) = 3-oxo-(11Z)-octadecenoyl-[ACP] + holo-[ACP] + CO2 [RHEA:55040]
Other members. Genes: acpP (TDIS_0176, A0A179D7T7)
